Organism: Elaeis guineensis
Source: MapMan bin assignment (PLAZA 5.0)

Genes assigned to this bin (16):
p5.00_sc00106_p0021 p5.00_sc00044_p0072 p5.00_sc00017_p0299 p5.00_sc00002_p0183 p5.00_sc00049_p0092 p5.00_sc00013_p0087 p5.00_sc00083_p0085 p5.00_sc00002_p0431 p5.00_sc00019_p0080 p5.00_sc00127_p0036 p5.00_sc00059_p0007 p5.00_sc00023_p0123 p5.00_sc00122_p0043 p5.00_sc00072_p0091 p5.00_sc00001_p0120 p5.00_sc00223_p0015

MapMan bin: Protein homeostasis > proteolysis > cysteine-type peptidase activities > C97-class peptidase (PPPDE)
Identifier: 19.4.1.7
Parent bin: Protein homeostasis > proteolysis > cysteine-type peptidase activities
